Glycosaminoglycan biosynthesis - keratan sulfate - Aquarana catesbeiana (American bullfrog)
KEGG pathway acat00533
Organism: Aquarana catesbeiana (American bullfrog) (Eukaryotes > Animals > Amphibians > Anura)
Genes are placed on KEGG's reference pathway by orthology. The organism may not use every step.
Class: Metabolism > Glycan biosynthesis and metabolism

Keratan sulfate (KS) is a glycosaminoglycan with the basic disaccharide unit of N-acetyllactosamine, Gal(b1-4)GlcNAc(b1-3), with sulfate esters at C-6 of GlcNAc and Gal residues. There are two types of KS distinguished by the protein linkage: type I for N-linked via the N-glycan core structure and type II for O-linked via the O-glycan core 2 structure.

Genes
* ST3GAL3 (141103871): CMP-N-acetylneuraminate-beta-1,4-galactoside alpha-2,3-sialyltransferase isoform X1 [K00781; EC 2.4.3.6]
* B4GALT2 (141103906): beta-1,4-galactosyltransferase 2 [K07967; EC 2.4.1.22, 2.4.1.90, 2.4.1.38, 2.4.1.-]
* 141107129: carbohydrate 6-sulfotransferase 4 [K04746; EC 2.8.2.-]
* 141107130: carbohydrate 6-sulfotransferase 4 [K04746; EC 2.8.2.-]
* 141107131: carbohydrate 6-sulfotransferase 4 [K04746; EC 2.8.2.-]
* 141107132: carbohydrate 6-sulfotransferase 4 [K04746; EC 2.8.2.-]
* 141107133: carbohydrate 6-sulfotransferase 4 [K04746; EC 2.8.2.-]
* 141107441: carbohydrate 6-sulfotransferase 4 [K04746; EC 2.8.2.-]
* B4GALT1 (141107782): beta-1,4-galactosyltransferase 1 [K07966; EC 2.4.1.22, 2.4.1.90, 2.4.1.38, 2.4.1.-]
* 141108078: beta-1,4-galactosyltransferase 1 [K07966; EC 2.4.1.22, 2.4.1.90, 2.4.1.38, 2.4.1.-]
* 141108094: beta-1,4-galactosyltransferase 1 [K07966; EC 2.4.1.22, 2.4.1.90, 2.4.1.38, 2.4.1.-]
* 141108133: beta-1,4-galactosyltransferase 1 [K07966; EC 2.4.1.22, 2.4.1.90, 2.4.1.38, 2.4.1.-]
* 141108677: beta-1,4-galactosyltransferase 1 [K07966; EC 2.4.1.22, 2.4.1.90, 2.4.1.38, 2.4.1.-]
* 141110192: beta-1,3-N-acetylglucosaminyltransferase 7 [K09664; EC 2.4.1.-]
* 141110387: beta-1,4-galactosyltransferase 3 [K07968; EC 2.4.1.90, 2.4.1.38, 2.4.1.-]
* 141111657: carbohydrate 6-sulfotransferase 6 [K09671; EC 2.8.2.-]
* 141111790: carbohydrate 6-sulfotransferase 4 [K04746; EC 2.8.2.-]
* CHST1 (141111986): carbohydrate sulfotransferase 1 [K01022; EC 2.8.2.21]
* ST3GAL2 (141112667): CMP-N-acetylneuraminate-beta-galactosamide- alpha-2,3-sialyltransferase 2 [K03368; EC 2.4.3.2, 2.4.3.4]
* CHST6 (141112824): carbohydrate sulfotransferase 6 [K09671; EC 2.8.2.-]
* FUT8 (141116340): alpha-(1,6)-fucosyltransferase [K00717; EC 2.4.1.68]
* 141116389: beta-1,4-galactosyltransferase 3 [K07968; EC 2.4.1.90, 2.4.1.38, 2.4.1.-]
* B4GALT3 (141116818): beta-1,4-galactosyltransferase 3 [K07968; EC 2.4.1.90, 2.4.1.38, 2.4.1.-]
* 141121321: carbohydrate 6-sulfotransferase 4 [K04746; EC 2.8.2.-]
* 141129377: beta-1,4-galactosyltransferase 4 [K07969; EC 2.4.1.90, 2.4.1.275, 2.4.1.-]
* 141129378: beta-1,4-galactosyltransferase 4 [K07969; EC 2.4.1.90, 2.4.1.275, 2.4.1.-]
* 141129379: beta-1,4-galactosyltransferase 3 [K07968; EC 2.4.1.90, 2.4.1.38, 2.4.1.-]
* 141132618: keratan sulfate 6-sulfotransferase 1 [K01022; EC 2.8.2.21]
* CHST2 (141139595): carbohydrate sulfotransferase 2 [K04745; EC 2.8.2.-]
* B3GNT7 (141139920): UDP-GlcNAc:betaGal beta-1,3-N-acetylglucosaminyltransferase 7 [K09664; EC 2.4.1.-]
* B3GNT2 (141140724): N-acetyllactosaminide beta-1,3-N-acetylglucosaminyltransferase 2 [K00741; EC 2.4.1.149]
* ST3GAL1 (141145524): CMP-N-acetylneuraminate-beta-galactosamide- alpha-2,3-sialyltransferase 1 [K00780; EC 2.4.3.2, 2.4.3.4]

Related pathways
* N-Glycan biosynthesis; Mucin type O-glycan biosynthesis
